Siroheme biosynthesis in Steroidobacter agaridevorans

Class: Porphyrin-containing compound metabolism. Proteins placed by automatic annotation (unreviewed entries).

Sub-pathway: precorrin-2 from uroporphyrinogen III
Step 1 of 1: uroporphyrinogen-III C-methyltransferase (EC 2.1.1.107); sirohydrochlorin ferrochelatase (EC 4.99.1.4); precorrin-2 dehydrogenase (EC 1.3.1.76). Genes: cysG3 (GCM10011487_13320, A0A829Y9P8)
  uroporphyrinogen III + 2 S-adenosyl-L-methionine = precorrin-2 + 2 S-adenosyl-L-homocysteine + H(+) [RHEA:32459]
  siroheme + 2 H(+) = sirohydrochlorin + Fe(2+) [RHEA:24360]
  precorrin-2 + NAD(+) = sirohydrochlorin + NADH + 2 H(+) [RHEA:15613]
